L-lysine biosynthesis via AAA pathway in Croceitalea dokdonensis DOKDO 023

Class: Amino-acid biosynthesis. Proteins placed by automatic annotation (unreviewed entries).

Sub-pathway: L-lysine from L-alpha-aminoadipate (fungal route)
Step 3 of 3: saccharopine dehydrogenase (NAD(+), L-lysine-forming) (EC 1.5.1.7). Genes: I595_3094 (A0A0P7ANC7)
  L-saccharopine + NAD(+) + H2O = L-lysine + 2-oxoglutarate + NADH + H(+) [RHEA:12440]
